L-serine biosynthesis in Photobacterium carnosum

Class: Amino-acid biosynthesis. Proteins placed by automatic annotation (unreviewed entries).

Sub-pathway: L-serine from 3-phospho-D-glycerate
Step 1 of 3: phosphoglycerate dehydrogenase (EC 1.1.1.95); 2-oxoglutarate reductase (EC 1.1.1.399). Genes: CIK00_17890 (A0A2N4UNG2)
  (2R)-3-phosphoglycerate + NAD(+) = 3-phosphooxypyruvate + NADH + H(+) [RHEA:12641]
  (R)-2-hydroxyglutarate + NAD(+) = 2-oxoglutarate + NADH + H(+) [RHEA:49612]
Step 2 of 3: phosphoserine transaminase (EC 2.6.1.52). Genes: serC (CIK00_01000, A0A2N4UX68)
  O-phospho-L-serine + 2-oxoglutarate = 3-phosphooxypyruvate + L-glutamate [RHEA:14329]
  4-(phosphooxy)-L-threonine + 2-oxoglutarate = (R)-3-hydroxy-2-oxo-4-phosphooxybutanoate + L-glutamate [RHEA:16573]
Step 3 of 3: phosphoserine phosphatase (EC 3.1.3.3). Genes: serB (CIK00_07180, A0A2N4UTW9)
  O-phospho-L-serine + H2O = L-serine + phosphate [RHEA:21208]
  O-phospho-D-serine + H2O = D-serine + phosphate [RHEA:24873]
